AGORA2 Klebsiella pneumoniae ERR2221115: Methionine and cysteine metabolism
Organism: Klebsiella pneumoniae ERR2221115
27 reactions and 23 genes.
Reactions are grouped by the subsystem they have in other AGORA2 strains.

- 2-Hydroxy-3-keto-5-methylthiopentenyl-1-phosphate => 2,3-diketo-5-methylthio-1-phosphopentane in the cytoplasm. 2-Hydroxy-3-keto-5-methylthiopentenyl-1-phosphate isomerase (EC 5.3.2.5), encoded by ERR2221115.contigs.RAST.CDS.1677.
- 2,3-diketo-5-methylthio-1-phosphopentane + H2O => 1,2-Dihydroxy-5-(Methylthio)Pent-1-En-3-One + H+ + phosphate in the cytoplasm. Acireductone Synthase (Homo Sapiens), encoded by ERR2221115.contigs.RAST.CDS.1677.
- 1,2-Dihydroxy-5-(Methylthio)Pent-1-En-3-One + O2 => 2-keto-4-methylthiobutyrate + Formate + H+ in the cytoplasm. Acireductone Dixoygenase 1 (Homo Sapiens), encoded by ERR2221115.contigs.RAST.CDS.1678.
- 2-keto-4-methylthiobutyrate + L-glutamate => 2-Oxoglutarate + L-methionine in the cytoplasm. 2-keto-4-methylthiobutyrate transamination (EC 2.6.1.5, 2.6.1.57), encoded by ERR2221115.contigs.RAST.CDS.1676.
- ATP + H2O + L-methionine => S-Adenosyl-L-methionine + phosphate + Diphosphate in the cytoplasm. Methionine Adenosyltransferase (EC 2.5.1.6), encoded by ERR2221115.contigs.RAST.CDS.4711.
- 5 Methyltetrahydropteroyltri L glutamate + S-Adenosyl-L-homocysteine + H+ <=> S-Adenosyl-L-methionine + Tetrahydropteroyltri L glutamate in the cytoplasm. Methyltransferase (EC 2.1.1.-), encoded by ERR2221115.contigs.RAST.CDS.1833 or ERR2221115.contigs.RAST.CDS.2500.
- S-Adenosyl-L-methionine + L-homocysteine => S-Adenosyl-L-homocysteine + H+ + L-methionine in the cytoplasm. homocysteine S-methyltransferase (EC 2.1.1.10), encoded by ERR2221115.contigs.RAST.CDS.3685.
- S-Adenosyl-L-homocysteine + H2O <=> Adenosine + L-homocysteine in the cytoplasm. Adenosylhomocysteinase (EC 3.3.1.1), encoded by ERR2221115.contigs.RAST.CDS.5183.
- L-homocysteine + L-serine => L-cystathionine + H2O in the cytoplasm. Cystathionine Beta-Synthase (EC 4.2.1.22), encoded by ERR2221115.contigs.RAST.CDS.4618.
- L-cystathionine + H2O => 2-Oxobutanoate + L-cysteine + Ammonium in the cytoplasm. Cystathionine G-Lyase (EC 4.4.1.1), encoded by ERR2221115.contigs.RAST.CDS.4617.
- H2O + O-Succinyl-L-homoserine <=> 2-Oxobutanoate + H+ + Ammonium + Succinate in the cytoplasm. O-succinylhomoserine lyase (elimination), reversible (EC 4.2.99.9), encoded by ERR2221115.contigs.RAST.CDS.1131.
- L-cysteine + O-Succinyl-L-homoserine <=> L-cystathionine + H+ + Succinate in the cytoplasm. O-succinylhomoserine lyase reversible (EC 4.2.99.9), encoded by ERR2221115.contigs.RAST.CDS.1131.
- L-cystathionine + H2O => L-homocysteine + Ammonium + Pyruvate in the cytoplasm. cystathionine b-lyase (EC 4.4.1.8), encoded by ERR2221115.contigs.RAST.CDS.4598.
- L-homocysteine + S-Methyl-L-methionine => H+ + 2 L-methionine in the cytoplasm. Homocysteine Methyltransferase (EC 2.1.1.10), encoded by ERR2221115.contigs.RAST.CDS.3685.
- L-Methionine Sulfoxide + Reduced thioredoxin <=> H2O + L-methionine + Oxidized thioredoxin in the cytoplasm. L-methionine-S-oxide reductase, reversible (EC 1.8.4.13, 1.8.4.14), encoded by ERR2221115.contigs.RAST.CDS.2051.
- 5-Methyltetrahydrofolate + L-homocysteine <=> H+ + L-methionine + 5,6,7,8-Tetrahydrofolate in the cytoplasm. 5-MethyltetrahydrofolateL-homocysteine S-methyltransferase (EC 2.1.1.13), encoded by ERR2221115.contigs.RAST.CDS.915.
- O-Acetyl-L-serine + Reduced thioredoxin + thiosulfate(2-) <=> Acetate + L-cysteine + H+ + Sulfite + Oxidized thioredoxin in the cytoplasm. cysteine synthase (Thiosulfate) (EC 2.5.1.47), encoded by ERR2221115.contigs.RAST.CDS.4884.
- L-cysteine + H2O => Hydrogen sulfide + Ammonium + Pyruvate in the cytoplasm. Cysteine Desulfhydrase (EC 4.4.1.1), encoded by ERR2221115.contigs.RAST.CDS.4617 or ERR2221115.contigs.RAST.CDS.4598.
- O-Acetyl-L-serine + Hydrogen sulfide => Acetate + L-cysteine + H+ in the cytoplasm. cysteine synthase (EC 2.5.1.47), encoded by ERR2221115.contigs.RAST.CDS.4884 or ERR2221115.contigs.RAST.CDS.4876.
- O-Acetyl-L-homoserine + L-cysteine => Acetate + L-cystathionine + H+ in the cytoplasm. O-Acetyl-L-homoserine succinate-lyase (adding cysteine) (EC 2.5.1.48), encoded by ERR2221115.contigs.RAST.CDS.1131.
- 5 Methyltetrahydropteroyltri L glutamate + L-homocysteine => L-methionine + Tetrahydropteroyltri L glutamate in the cytoplasm. 5 methyltetrahydropteroyltriglutamate homocysteine S methyltransferase (EC 2.1.1.14), encoded by ERR2221115.contigs.RAST.CDS.2500 or ERR2221115.contigs.RAST.CDS.1833.
- S-Adenosyl-L-homocysteine + H2O <=> Adenine + S-Ribosyl-L-homocysteine in the cytoplasm. S-adenosylhomocysteine nucleosidase reversible (EC 3.2.2.9), encoded by ERR2221115.contigs.RAST.CDS.3906 and ERR2221115.contigs.RAST.CDS.3906.
- S-Ribosyl-L-homocysteine => 4,5-dihydroxy-2,3-pentanedione + L-homocysteine in the cytoplasm. S-ribosylhomocysteine cleavage enzyme (EC 4.4.1.21), encoded by ERR2221115.contigs.RAST.CDS.3254.
- L-homoserine + Succinyl-CoA => CoA + O-Succinyl-L-homoserine in the cytoplasm. homoserine O-succinyltransferase (EC 2.3.1.46), encoded by ERR2221115.contigs.RAST.CDS.910.
- Phosphoadenosine phosphosulfate + Reduced thioredoxin => 2 H+ + adenosine 3,5-bismonophosphate(4-) + Sulfite + Oxidized thioredoxin in the cytoplasm. RE3009C, encoded by unknown gene and ERR2221115.contigs.RAST.CDS.3157.
- Acetyl-CoA + L-serine => O-Acetyl-L-serine + CoA in the cytoplasm. Serine acetyltransferase (EC 2.3.1.30), encoded by ERR2221115.contigs.RAST.CDS.2837.
- L-serine => Ammonium + Pyruvate in the cytoplasm. L-Serine Ammonia-Lyase Ec:4.3.1.17, encoded by (ERR2221115.contigs.RAST.CDS.3132 or ERR2221115.contigs.RAST.CDS.5334) and (ERR2221115.contigs.RAST.CDS.5334 or ERR2221115.contigs.RAST.CDS.3132).

Genes: ERR2221115.contigs.RAST.CDS.1833, ERR2221115.contigs.RAST.CDS.2500, ERR2221115.contigs.RAST.CDS.5183, ERR2221115.contigs.RAST.CDS.3906, ERR2221115.contigs.RAST.CDS.4617, ERR2221115.contigs.RAST.CDS.4598, ERR2221115.contigs.RAST.CDS.4884, ERR2221115.contigs.RAST.CDS.4876, ERR2221115.contigs.RAST.CDS.4618, ERR2221115.contigs.RAST.CDS.1678, ERR2221115.contigs.RAST.CDS.1677, ERR2221115.contigs.RAST.CDS.3685, ERR2221115.contigs.RAST.CDS.910, ERR2221115.contigs.RAST.CDS.4711, ERR2221115.contigs.RAST.CDS.1131, ERR2221115.contigs.RAST.CDS.2051, ERR2221115.contigs.RAST.CDS.915, ERR2221115.contigs.RAST.CDS.3157, ERR2221115.contigs.RAST.CDS.3254, ERR2221115.contigs.RAST.CDS.2837, ERR2221115.contigs.RAST.CDS.1676, ERR2221115.contigs.RAST.CDS.3132, ERR2221115.contigs.RAST.CDS.5334